LPS core biosynthesis in Mycobacterium ostraviense

Class: Bacterial outer membrane biogenesis. Proteins placed by automatic annotation (unreviewed entries).

Member: D-glycero-beta-D-manno-heptose 1-phosphate adenylyltransferase (EC 2.7.7.70). Genes: A4G28_11890 (A0A164AU41)
  D-glycero-beta-D-manno-heptose 1-phosphate + ATP + H(+) = ADP-D-glycero-beta-D-manno-heptose + diphosphate [RHEA:27465]
